# Citrate cycle (TCA cycle) - Quillaja saponaria (soapbark tree)
KEGG pathway qsa00020
Organism: Quillaja saponaria (soapbark tree) (Eukaryotes > Plants > Eudicots > Quillaja family)
The steps and any description are KEGG's general ones. This genome's genes are matched to them by orthology.
Class: Metabolism > Carbohydrate metabolism

The citrate cycle (TCA cycle, Krebs cycle) is an important aerobic pathway for the final steps of the oxidation of carbohydrates and fatty acids. The cycle starts with acetyl-CoA, the activated form of acetate, derived from glycolysis and pyruvate oxidation for carbohydrates and from beta oxidation of fatty acids. The two-carbon acetyl group in acetyl-CoA is transferred to the four-carbon compound of oxaloacetate to form the six-carbon compound of citrate. In a series of reactions two carbons in citrate are oxidized to CO2 and the reaction pathway supplies NADH for use in the oxidative phosphorylation and other metabolic processes. The pathway also supplies important precursor metabolites including 2-oxoglutarate. At the end of the cycle the remaining four-carbon part is transformed back to oxaloacetate. According to the genome sequence data, many organisms seem to lack genes for the full cycle, but contain genes for specific segments.

[Citrate cycle, first carbon oxidation, oxaloacetate => 2-oxoglutarate (module M00010, complete in this genome)]
1. Oxaloacetate + Acetyl-CoA <=> Citrate. Citrate + CoA <=> Acetyl-CoA + H2O + Oxaloacetate (R00351, EC 2.3.3.1). Catalysed by citrate synthase: O6P43_001296, O6P43_029469, O6P43_013765, O6P43_021110.
2. Citrate <=> Isocitrate. Citrate <=> cis-Aconitate + H2O (R01325, EC 4.2.1.3). Catalysed by aconitate hydratase: O6P43_024910, O6P43_000577, O6P43_028676, O6P43_033567. Then: Isocitrate <=> cis-Aconitate + H2O (R01900, EC 4.2.1.3). Catalysed by aconitate hydratase: O6P43_024910, O6P43_000577, O6P43_028676, O6P43_033567. Alternatively: Citrate <=> Isocitrate (R01324, EC 4.2.1.3). Catalysed by aconitate hydratase: O6P43_024910, O6P43_000577, O6P43_028676, O6P43_033567.
3. Isocitrate => 2-Oxoglutarate. Isocitrate + NADP+ <=> Oxalosuccinate + NADPH + H+ (R01899, EC 1.1.1.42). Catalysed by isocitrate dehydrogenase: O6P43_008937, O6P43_029434, O6P43_020542, O6P43_004647, O6P43_014244. Then: Oxalosuccinate <=> 2-Oxoglutarate + CO2 (R00268, EC 1.1.1.42). Catalysed by isocitrate dehydrogenase: O6P43_008937, O6P43_029434, O6P43_020542, O6P43_004647, O6P43_014244. Alternatively: Isocitrate + NADP+ <=> 2-Oxoglutarate + CO2 + NADPH + H+ (R00267, EC 1.1.1.42). Catalysed by isocitrate dehydrogenase: O6P43_008937, O6P43_029434, O6P43_020542, O6P43_004647, O6P43_014244. Alternatively: Isocitrate + NAD+ <=> 2-Oxoglutarate + CO2 + NADH + H+ (R00709, EC 1.1.1.41). Catalysed by isocitrate dehydrogenase (NAD+): O6P43_010285, O6P43_011391, O6P43_002184, O6P43_006655, O6P43_033532.

[Pyruvate oxidation, pyruvate => acetyl-CoA (module M00307, complete in this genome)]
1. Pyruvate + Thiamin diphosphate => 2-(alpha-Hydroxyethyl)thiamine diphosphate. Pyruvate + Thiamin diphosphate <=> 2-(alpha-Hydroxyethyl)thiamine diphosphate + CO2 (R00014, EC 1.2.4.1). Catalysed by pyruvate dehydrogenase E1 component subunit alpha: O6P43_025364, O6P43_027435, O6P43_018521, O6P43_033097; pyruvate dehydrogenase E1 component subunit beta: O6P43_023806, O6P43_001630, O6P43_012984.
2. 2-(alpha-Hydroxyethyl)thiamine diphosphate + Enzyme N6-(lipoyl)lysine <=> [Dihydrolipoyllysine-residue acetyltransferase] S-acetyldihydrolipoyllysine + Thiamin diphosphate (R03270, EC 1.2.4.1). Catalysed by pyruvate dehydrogenase E1 component subunit alpha: O6P43_025364, O6P43_027435, O6P43_018521, O6P43_033097; pyruvate dehydrogenase E1 component subunit beta: O6P43_023806, O6P43_001630, O6P43_012984.
3. [Dihydrolipoyllysine-residue acetyltransferase] S-acetyldihydrolipoyllysine <=> Acetyl-CoA + Enzyme N6-(dihydrolipoyl)lysine. Acetyl-CoA + Enzyme N6-(dihydrolipoyl)lysine <=> CoA + [Dihydrolipoyllysine-residue acetyltransferase] S-acetyldihydrolipoyllysine (R02569, EC 2.3.1.12). Catalysed by pyruvate dehydrogenase E2 component (dihydrolipoyllysine-residue acetyltransferase): O6P43_008012, O6P43_025698, O6P43_004097, O6P43_021089, O6P43_004952, O6P43_014800, O6P43_032762.
* Alternative to steps 1-3: Pyruvate => Acetyl-CoA. Pyruvate + CoA + NAD+ <=> Acetyl-CoA + CO2 + NADH + H+ (R00209, EC 1.2.1.104). Catalysed by pyruvate dehydrogenase E1 component subunit alpha: O6P43_025364, O6P43_027435, O6P43_018521, O6P43_033097; pyruvate dehydrogenase E1 component subunit beta: O6P43_023806, O6P43_001630, O6P43_012984; dihydrolipoyl dehydrogenase: O6P43_003631, O6P43_003717, O6P43_021830, O6P43_021907; pyruvate dehydrogenase E2 component (dihydrolipoyllysine-residue acetyltransferase): O6P43_008012, O6P43_025698, O6P43_004097, O6P43_021089, O6P43_004952, O6P43_014800, O6P43_032762.
4. Enzyme N6-(dihydrolipoyl)lysine <=> Enzyme N6-(lipoyl)lysine. Enzyme N6-(dihydrolipoyl)lysine + NAD+ <=> Enzyme N6-(lipoyl)lysine + NADH + H+ (R07618, EC 1.8.1.4). Catalysed by dihydrolipoyl dehydrogenase: O6P43_003631, O6P43_003717, O6P43_021830, O6P43_021907.

[Citrate cycle (TCA cycle, Krebs cycle) (module M00009, partly present)]
1. Acetyl-CoA + Oxaloacetate <=> Citrate. Reaction R00351 (O6P43_001296, O6P43_029469, O6P43_013765, O6P43_021110), as in step 1 of module M00010.
2. Citrate <=> Isocitrate. Reaction R01325 (O6P43_024910, O6P43_000577, O6P43_028676, O6P43_033567), as in step 2 of module M00010. Then: Reaction R01900 (O6P43_024910, O6P43_000577, O6P43_028676, O6P43_033567), as in step 2 of module M00010. Alternatively: Reaction R01324 (O6P43_024910, O6P43_000577, O6P43_028676, O6P43_033567), as in step 2 of module M00010.
3. Isocitrate => 2-Oxoglutarate. Reaction R01899 (O6P43_008937, O6P43_029434, O6P43_020542, O6P43_004647, O6P43_014244), as in step 3 of module M00010. Then: Reaction R00268 (O6P43_008937, O6P43_029434, O6P43_020542, O6P43_004647, O6P43_014244), as in step 3 of module M00010. Alternatively: Reaction R00267 (O6P43_008937, O6P43_029434, O6P43_020542, O6P43_004647, O6P43_014244), as in step 3 of module M00010. Alternatively: Reaction R00709 (O6P43_010285, O6P43_011391, O6P43_002184, O6P43_006655, O6P43_033532), as in step 3 of module M00010.
4. 2-Oxoglutarate + Enzyme N6-(lipoyl)lysine => [Dihydrolipoyllysine-residue succinyltransferase] S-succinyldihydrolipoyllysine. 2-Oxoglutarate + Thiamin diphosphate <=> 3-Carboxy-1-hydroxypropyl-ThPP + CO2 (R00621, EC 1.2.4.2). Catalysed by 2-oxoglutarate dehydrogenase E1 component: O6P43_009358, O6P43_030774, O6P43_005700, O6P43_022592. Then: 3-Carboxy-1-hydroxypropyl-ThPP + Enzyme N6-(lipoyl)lysine <=> [Dihydrolipoyllysine-residue succinyltransferase] S-succinyldihydrolipoyllysine + Thiamin diphosphate (R03316, EC 1.2.4.2). Catalysed by 2-oxoglutarate dehydrogenase E1 component: O6P43_009358, O6P43_030774, O6P43_005700, O6P43_022592. Alternatively: 2-Oxoglutarate + Enzyme N6-(lipoyl)lysine <=> [Dihydrolipoyllysine-residue succinyltransferase] S-succinyldihydrolipoyllysine + CO2 (R01700, EC 1.2.4.2). Catalysed by 2-oxoglutarate dehydrogenase E1 component: O6P43_009358, O6P43_030774, O6P43_005700, O6P43_022592.
5. [Dihydrolipoyllysine-residue succinyltransferase] S-succinyldihydrolipoyllysine <=> Succinyl-CoA + Enzyme N6-(dihydrolipoyl)lysine. Succinyl-CoA + Enzyme N6-(dihydrolipoyl)lysine <=> CoA + [Dihydrolipoyllysine-residue succinyltransferase] S-succinyldihydrolipoyllysine (R02570, EC 2.3.1.61). Catalysed by 2-oxoglutarate dehydrogenase E2 component (dihydrolipoamide succinyltransferase): O6P43_013686, O6P43_021190.
6. Enzyme N6-(dihydrolipoyl)lysine <=> Enzyme N6-(lipoyl)lysine. Reaction R07618 (O6P43_003631, O6P43_003717, O6P43_021830, O6P43_021907), as in step 4 of module M00307.
7. Succinyl-CoA <=> Succinate. GTP + Succinate + CoA <=> GDP + Orthophosphate + Succinyl-CoA (R00432, EC 6.2.1.4). Catalysed by succinyl-CoA synthetase alpha subunit: O6P43_008400, O6P43_005296; succinyl-CoA synthetase beta subunit: O6P43_010478, O6P43_006874. Alternatively: ITP + Succinate + CoA <=> IDP + Orthophosphate + Succinyl-CoA (R00727, EC 6.2.1.4). Catalysed by succinyl-CoA synthetase alpha subunit: O6P43_008400, O6P43_005296; succinyl-CoA synthetase beta subunit: O6P43_010478, O6P43_006874.
8. Succinate <=> Fumarate. Quinone + Succinate <=> Hydroquinone + Fumarate (R02164, EC 1.3.5.1). Catalysed by succinate dehydrogenase (ubiquinone) flavoprotein subunit: O6P43_024753, O6P43_033717; succinate dehydrogenase (ubiquinone) iron-sulfur subunit: O6P43_004748, O6P43_008859; succinate dehydrogenase (ubiquinone) cytochrome b560 subunit: O6P43_029750.
9. Fumarate <=> (S)-Malate. (S)-Malate <=> Fumarate + H2O (R01082, EC 4.2.1.2). Catalysed by fumarate hydratase, class II: O6P43_007209, O6P43_010818.
10. (S)-Malate <=> Oxaloacetate. (S)-Malate + NAD+ <=> Oxaloacetate + NADH + H+ (R00342, EC 1.1.1.37). Catalysed by malate dehydrogenase: O6P43_027000, O6P43_003207, O6P43_021417; malate dehydrogenase: O6P43_033960, O6P43_001022, O6P43_001961, O6P43_029164, O6P43_012476, O6P43_012743, O6P43_031704, O6P43_031912, O6P43_022854.

[Further reactions]
* Acetyl-CoA + Oxaloacetate <=> Citrate. ATP + Citrate + CoA <=> ADP + Orthophosphate + Acetyl-CoA + Oxaloacetate (R00352, EC 2.3.3.8). Catalysed by ATP citrate (pro-S)-lyase: O6P43_025273, O6P43_010996, O6P43_003677, O6P43_021863, O6P43_033184, O6P43_033186.
* Oxaloacetate => Phosphoenolpyruvate. ATP + Oxaloacetate <=> ADP + Phosphoenolpyruvate + CO2 (R00341, EC 4.1.1.49). Catalysed by phosphoenolpyruvate carboxykinase (ATP): O6P43_025170, O6P43_019525.

[Compounds on the reference map, across all species]
Pyruvate; Acetyl-CoA; 2-Oxoglutarate; Oxaloacetate; Succinate; Thiamin diphosphate; Phosphoenolpyruvate; Succinyl-CoA; Fumarate; (S)-Malate; Citrate; Isocitrate; cis-Aconitate; 2-(alpha-Hydroxyethyl)thiamine diphosphate; Oxalosuccinate; 3-Carboxy-1-hydroxypropyl-ThPP; Enzyme N6-(lipoyl)lysine; Enzyme N6-(dihydrolipoyl)lysine; [Dihydrolipoyllysine-residue succinyltransferase] S-succinyldihydrolipoyllysine; [Dihydrolipoyllysine-residue acetyltransferase] S-acetyldihydrolipoyllysine

[Modules complete in this genome]
* Citrate cycle, first carbon oxidation, oxaloacetate => 2-oxoglutarate (M00010)
* Gluconeogenesis, oxaloacetate => fructose-6P (M00003)
* Pyruvate oxidation, pyruvate => acetyl-CoA (M00307)

[Related pathways]
* Glycolysis / Gluconeogenesis; Ascorbate and aldarate metabolism; Fatty acid biosynthesis; Fatty acid elongation; Fatty acid degradation; Oxidative phosphorylation; Arginine biosynthesis; Alanine, aspartate and glutamate metabolism; Valine, leucine and isoleucine degradation; Tyrosine metabolism; D-Amino acid metabolism; Glyoxylate and dicarboxylate metabolism
